MapMan bin: 27 > 14 > 6 > 5
Species: Solanum tuberosum
Database: MapMan bin assignment (Mercator4 v7, UniTato)
Identifier: 27.14.6.5
Parent bin: 27 > 14 > 6

Genes assigned to this bin (7):
Soltu.DM.07G013660, Soltu.DM.11G000920, Soltu.DM.03G002040, Soltu.DM.03G028290, Soltu.DM.02G017560, LOC102603260, Soltu.DM.04G009110
